One subsystem of EMBL GEMs Aestuariibacter salexigens DSM 15300, a genome-scale metabolic model of Aestuariibacter salexigens DSM 15300: 24 reactions and 20 genes.
The model file names no subsystems; reactions are grouped by the subsystem or pathway that their identifiers have in BiGG, VMH, KEGG or MetaCyc, so a group may be only a fragment of its pathway.

- Arsenate + 2 Reduced glutathione -> Arsenite + Oxidized glutathione + H2O in the cytosol. Arsenate reductase (EC 1.20.4.1), encoded by WP_026374984.1.
- Calcium [cytosol] + Sodium [periplasm] <-> Sodium [cytosol] + Calcium [periplasm]. Calcium / sodium antiporter (1:1), encoded by WP_026375853.1 or WP_026375881.1.
- H+ [cytosol] + 2 Chloride [periplasm] -> 2 Chloride [cytosol] + H+ [periplasm]. Chloride transport out via proton antiport (2:1) (periplasm), encoded by WP_026375927.1.
- Co2+ [periplasm] -> Co2+ [cytosol]. Cobalt transport in via permease (no H+), no gene assigned.
- Cu2+ [periplasm] -> Cu2+ [cytosol]. Copper transport in via permease (no H+), no gene assigned.
- ATP [cytosol] + H2O [cytosol] + Fe3+ [periplasm] -> ADP [cytosol] + Fe3+ [cytosol] + H+ [cytosol] + Phosphate [cytosol]. Iron (III) transport via ABC system (periplasm to cytoplasm) (EC 3.6.3.30), encoded by WP_026374477.1 and WP_026374478.1 and WP_026376234.1.
- ATP [cytosol] + H2O [cytosol] + Fe-enterobactin [periplasm] -> ADP [cytosol] + Fe-enterobactin [cytosol] + H+ [cytosol] + Phosphate [cytosol]. Fe-enterobactin transport via ABC system (periplasm) (EC 3.6.3.34), no gene assigned.
- 2 Fe-enterobactin + Reduced riboflavin -> 2 Enterochelin + 2 Fe2+ + 2 H+ + Riboflavin in the cytosol. Fe-enterobactin reduction (Fe(III)-unloading), no gene assigned.
- Enterochelin [periplasm] + H+ [periplasm] -> H+ [cytosol] + Enterochelin [extracellular space]. Enterochelin transport (secretion periplasm), encoded by WP_026376364.1.
- Reduced riboflavin + 2 Ferrioxamine-B-fe -> 2 Fe2+ + 2 H+ + Riboflavin + 2 Ferrioxamine-B in the cytosol. Ferrioxamine Fe III reduction and offloading, no gene assigned.
- ATP [cytosol] + H2O [cytosol] + Magnesium [periplasm] -> ADP [cytosol] + H+ [cytosol] + Magnesium [cytosol] + Phosphate [cytosol]. Magnesium (Mg+2) ABC transporter (ubtake, periplasm) (EC 3.6.3.2), encoded by WP_026375891.1.
- ATP [cytosol] + H2O [cytosol] + Molybdate [periplasm] -> ADP [cytosol] + H+ [cytosol] + Molybdate [cytosol] + Phosphate [cytosol]. Molybdate transport via ABC system (periplasm) (EC 3.6.3.29), encoded by WP_034474507.1 and WP_051275418.1.
- 2 Sodium [cytosol] + 3 H+ [periplasm] -> 3 H+ [cytosol] + 2 Sodium [periplasm]. Sodium proton antiporter (H:NA is 1.5) (periplasm), encoded by WP_026375267.1.
- Sodium [cytosol] + 2 H+ [periplasm] -> 2 H+ [cytosol] + Sodium [periplasm]. Sodium proton antiporter (H:NA is 2) (periplasm), encoded by WP_084407357.1.
- Sodium [cytosol] + H+ [periplasm] -> H+ [cytosol] + Sodium [periplasm]. Sodium transport out via proton antiport (cytoplasm to periplasm), encoded by WP_026376650.1 or WP_034474774.1.
- Ammonium [periplasm] <-> Ammonium [cytosol]. Ammonia reversible transport (periplasm), spontaneous (no gene).
- Nickel [cytosol] + H+ [periplasm] -> H+ [cytosol] + Nickel [periplasm]. Nickle (Ni+2) transport out via proton antiport (periplasm), no gene assigned.
- ATP [cytosol] + H2O [cytosol] + Sulfate [periplasm] -> ADP [cytosol] + H+ [cytosol] + Phosphate [cytosol] + Sulfate [cytosol]. Sulfate transport via ABC system (periplasm) (EC 3.6.3.25), no gene assigned.
- ATP [cytosol] + H2O [cytosol] + Thiosulfate [periplasm] -> ADP [cytosol] + H+ [cytosol] + Phosphate [cytosol] + Thiosulfate [cytosol]. Thiosulfate transport via ABC system (periplasm) (EC 3.6.3.25), no gene assigned.
- Zinc [periplasm] -> Zinc [cytosol]. Zinc transport in via permease (no H+), no gene assigned.
- H+ [periplasm] + Potassium [periplasm] -> H+ [cytosol] + Potassium [cytosol]. Potassium transport in via proton symport (periplasm), encoded by WP_026376023.1 or (WP_026375561.1 and WP_026376023.1) or (WP_026376023.1 and WP_026376024.1) or (WP_026375561.1 and WP_026376023.1 and WP_026376024.1).
- Potassium [cytosol] + H+ [periplasm] -> H+ [cytosol] + Potassium [periplasm]. Potassium transport out via proton antiport (periplasm), encoded by WP_026375671.1 or WP_034474774.1.
- H+ [periplasm] + Nitrite [periplasm] <-> H+ [cytosol] + Nitrite [cytosol]. Nitrite transport in via proton symport, reversible (periplasm), encoded by WP_026375765.1.
- Nitrite [cytosol] + Nitrate [periplasm] -> Nitrate [cytosol] + Nitrite [periplasm]. Nitrate transport in via nitrite antiport (periplasm), encoded by WP_026375765.1.

Subsystem: Inorganic Ion Transport and Metabolism